Pathway: Lipoic acid metabolism - Marinibacterium anthonyi
KEGG pathway manh00785
Organism: Marinibacterium anthonyi (Prokaryotes > Bacteria > Alphaproteobacteria > Marinibacterium)
Genes are placed on KEGG's reference pathway by orthology. The organism may not use every step.
Class: Metabolism > Metabolism of cofactors and vitamins

Pyruvate oxidation, pyruvate => acetyl-CoA (module M00307, complete in this genome):
Step 1: Pyruvate + Thiamin diphosphate => 2-(alpha-Hydroxyethyl)thiamine diphosphate. Pyruvate + Thiamin diphosphate <=> 2-(alpha-Hydroxyethyl)thiamine diphosphate + CO2 (R00014, EC 1.2.4.1). Catalysed by pyruvate dehydrogenase E1 component subunit alpha: acoA (LA6_001996); pyruvate dehydrogenase E1 component subunit beta: bfmBAB (LA6_001995).
Step 2: 2-(alpha-Hydroxyethyl)thiamine diphosphate + Enzyme N6-(lipoyl)lysine <=> [Dihydrolipoyllysine-residue acetyltransferase] S-acetyldihydrolipoyllysine + Thiamin diphosphate (R03270, EC 1.2.4.1). Catalysed by pyruvate dehydrogenase E1 component subunit alpha: acoA; pyruvate dehydrogenase E1 component subunit beta: bfmBAB.
Step 3: [Dihydrolipoyllysine-residue acetyltransferase] S-acetyldihydrolipoyllysine => Acetyl-CoA + Enzyme N6-(dihydrolipoyl)lysine. Acetyl-CoA + Enzyme N6-(dihydrolipoyl)lysine <=> CoA + [Dihydrolipoyllysine-residue acetyltransferase] S-acetyldihydrolipoyllysine (R02569, EC 2.3.1.12). Catalysed by pyruvate dehydrogenase E2 component (dihydrolipoyllysine-residue acetyltransferase): pdhC (LA6_001994).
- Alternative to steps 1-3: Pyruvate => Acetyl-CoA. Pyruvate + CoA + NAD+ <=> Acetyl-CoA + CO2 + NADH + H+ (R00209, EC 1.2.1.104). Catalysed by pyruvate dehydrogenase E1 component subunit alpha: acoA; pyruvate dehydrogenase E1 component subunit beta: bfmBAB; dihydrolipoyl dehydrogenase: lpd3 (LA6_000972), lpd (LA6_002011); pyruvate dehydrogenase E2 component (dihydrolipoyllysine-residue acetyltransferase): pdhC.
Step 4: Enzyme N6-(dihydrolipoyl)lysine <=> Enzyme N6-(lipoyl)lysine. Enzyme N6-(dihydrolipoyl)lysine + NAD+ <=> Enzyme N6-(lipoyl)lysine + NADH + H+ (R07618, EC 1.8.1.4). Catalysed by dihydrolipoyl dehydrogenase: lpd3, lpd.

Lipoic acid biosynthesis, plants and bacteria, octanoyl-ACP => dihydrolipoyl-E2/H (module M00881, complete in this genome):
Step 1: Octanoyl-[acp] => [Lipoyl-carrier protein E2]-N6-octanoyl-L-lysine. Octanoyl-[acp] + Lipoyl-carrier protein E2 <=> [Lipoyl-carrier protein E2]-N6-octanoyl-L-lysine + Acyl-carrier protein (R12427, EC 2.3.1.181). Catalysed by lipoyl(octanoyl) transferase: lipB (LA6_001554).
Step 2: [Lipoyl-carrier protein E2]-N6-octanoyl-L-lysine => Enzyme N6-(dihydrolipoyl)lysine. [Lipoyl-carrier protein E2]-N6-octanoyl-L-lysine + [Fe-S] cluster scaffold protein carrying a [4Fe-4S]2+ cluster + 2 S-Adenosyl-L-methionine + 2 Reduced [2Fe-2S] ferredoxin + 8 H+ <=> Enzyme N6-(dihydrolipoyl)lysine + [Fe-S] cluster scaffold protein + 2 Hydrogen sulfide + 4 Fe2+ + 2 L-Methionine + 2 5'-Deoxyadenosine + 2 Oxidized [2Fe-2S] ferredoxin (R12423, EC 2.8.1.8). Catalysed by lipoyl synthase: lipA (LA6_002792).
Step 3: From the substrate of step 1: Octanoyl-[acp] => [Glycine cleavage system H]-N6-octanoyl-L-lysine. Octanoyl-[acp] + Glycine cleavage system H <=> [Glycine cleavage system H]-N6-octanoyl-L-lysine + Acyl-carrier protein (R12428, EC 2.3.1.181). Catalysed by lipoyl(octanoyl) transferase: lipB.
Step 4: [Glycine cleavage system H]-N6-octanoyl-L-lysine => Dihydrolipoylprotein. [Glycine cleavage system H]-N6-octanoyl-L-lysine + [Fe-S] cluster scaffold protein carrying a [4Fe-4S]2+ cluster + 2 S-Adenosyl-L-methionine + 2 Reduced [2Fe-2S] ferredoxin + 8 H+ <=> Dihydrolipoylprotein + [Fe-S] cluster scaffold protein + 2 Hydrogen sulfide + 4 Fe2+ + 2 L-Methionine + 2 5'-Deoxyadenosine + 2 Oxidized [2Fe-2S] ferredoxin (R12424, EC 2.8.1.8). Catalysed by lipoyl synthase: lipA.

Glycine cleavage system (module M00621, complete in this genome):
Step 1: Glycine + Lipoylprotein <=> [Protein]-S8-aminomethyldihydrolipoyllysine + CO2 (R03425, EC 1.4.4.2). Catalysed by glycine cleavage system P protein (glycine dehydrogenase): gcvP (LA6_004511).
Step 2: [Protein]-S8-aminomethyldihydrolipoyllysine + Tetrahydrofolate <=> Dihydrolipoylprotein + 5,10-Methylenetetrahydrofolate + Ammonia (R04125, EC 2.1.2.10). Catalysed by glycine cleavage system T protein (aminomethyltransferase): gcvT_12 (LA6_004513).
Step 3: Dihydrolipoylprotein <=> Lipoylprotein. Dihydrolipoylprotein + NAD+ <=> Lipoylprotein + NADH + H+ (R03815, EC 1.8.1.4). Catalysed by dihydrolipoyl dehydrogenase: lpd3, lpd.
Step 4: From the substrate of step 2: Glycine + Tetrahydrofolate => Ammonia + 5,10-Methylenetetrahydrofolate. Glycine + Tetrahydrofolate + NAD+ <=> 5,10-Methylenetetrahydrofolate + Ammonia + CO2 + NADH + H+ (R01221, EC 1.4.1.27). Catalysed by glycine cleavage system P protein (glycine dehydrogenase): gcvP; dihydrolipoyl dehydrogenase: lpd3, lpd; glycine cleavage system T protein (aminomethyltransferase): gcvT_12; glycine cleavage system H protein: gcvH (LA6_004512).

Further reactions:
- 2-Oxoglutarate + Thiamin diphosphate => 3-Carboxy-1-hydroxypropyl-ThPP. 2-Oxoglutarate + Thiamin diphosphate <=> 3-Carboxy-1-hydroxypropyl-ThPP + CO2 (R00621, EC 1.2.4.2). Catalysed by 2-oxoglutarate dehydrogenase E1 component: sucA (LA6_000976).
- 3-Carboxy-1-hydroxypropyl-ThPP + Enzyme N6-(lipoyl)lysine <=> [Dihydrolipoyllysine-residue succinyltransferase] S-succinyldihydrolipoyllysine + Thiamin diphosphate (R03316, EC 1.2.4.2). Catalysed by 2-oxoglutarate dehydrogenase E1 component: sucA.
- [Dihydrolipoyllysine-residue succinyltransferase] S-glutaryldihydrolipoyllysine => Enzyme N6-(dihydrolipoyl)lysine + Glutaryl-CoA. Glutaryl-CoA + Enzyme N6-(dihydrolipoyl)lysine <=> CoA + [Dihydrolipoyllysine-residue succinyltransferase] S-glutaryldihydrolipoyllysine (R02571, EC 2.3.1.61). Catalysed by 2-oxoglutarate dehydrogenase E2 component (dihydrolipoamide succinyltransferase): sucB (LA6_000975).
- [Dihydrolipoyllysine-residue succinyltransferase] S-succinyldihydrolipoyllysine => Succinyl-CoA + Enzyme N6-(dihydrolipoyl)lysine. Succinyl-CoA + Enzyme N6-(dihydrolipoyl)lysine <=> CoA + [Dihydrolipoyllysine-residue succinyltransferase] S-succinyldihydrolipoyllysine (R02570, EC 2.3.1.61). Catalysed by 2-oxoglutarate dehydrogenase E2 component (dihydrolipoamide succinyltransferase): sucB.
- (R)-Lipoate => Lipoyl-AMP. ATP + (R)-Lipoate <=> Diphosphate + Lipoyl-AMP (R07770, EC 6.3.1.20). Catalysed by lipoate---protein ligase: lplA (LA6_000224).
- Octanoic acid => [Lipoyl-carrier protein E2]-N6-octanoyl-L-lysine. ATP + Octanoic acid + Lipoyl-carrier protein E2 <=> [Lipoyl-carrier protein E2]-N6-octanoyl-L-lysine + AMP + Diphosphate (R12429, EC 6.3.1.20). Catalysed by lipoate---protein ligase: lplA.
- (R)-Lipoate => Lipoylprotein. ATP + (R)-Lipoate + Glycine cleavage system H <=> Lipoylprotein + AMP + Diphosphate (R12433, EC 6.3.1.20). Catalysed by lipoate---protein ligase: lplA.
- Dihydrolipoate => Dihydrolipoyl-AMP. ATP + Dihydrolipoate <=> Dihydrolipoyl-AMP + Diphosphate (R12434). Catalysed by lipoate---protein ligase: lplA.
- (R)-Lipoate => Enzyme N6-(lipoyl)lysine. ATP + (R)-Lipoate + Lipoyl-carrier protein E2 <=> Enzyme N6-(lipoyl)lysine + AMP + Diphosphate (R12449, EC 6.3.1.20). Catalysed by lipoate---protein ligase: lplA.

Modules complete in this genome:
- Glycine cleavage system (M00621)
- Pyruvate oxidation, pyruvate => acetyl-CoA (M00307)
- Lipoic acid biosynthesis, plants and bacteria, octanoyl-ACP => dihydrolipoyl-E2/H (M00881)
